RNA polymerase - Aeromonas salmonicida subsp. salmonicida A449
KEGG pathway asa03020
Organism: Aeromonas salmonicida subsp. salmonicida A449 (Prokaryotes > Bacteria > other Gammaproteobacteria > Aeromonas)
Derived from the reference map by orthology, which does not show that the pathway is active here.
Class: Genetic Information Processing > Transcription

Genes:
rpoB (ASA_0283): DNA-directed RNA polymerase, beta subunit [K03043; EC 2.7.7.6]
rpoC (ASA_0284): DNA-directed RNA polymerase, beta prime subunit [K03046; EC 2.7.7.6]
rpoA (ASA_4062): DNA-directed RNA polymerase, alpha subunit [K03040; EC 2.7.7.6]
rpoZ (ASA_0035): DNA-directed RNA polymerase, omega subunit [K03060; EC 2.7.7.6]
